Gut microbiome atlas model msp_1118: Glycerolipid metabolism
Organism: unclassified Lachnospiraceae (metagenomic species pangenome msp_1118)
11 reactions.
The model file names no subsystems; reactions are grouped by the subsystem or pathway that their identifiers have in BiGG, VMH, KEGG or MetaCyc, so a group may be only a fragment of its pathway.

- H2O + Glyceride → Carboxylic acid + H+ + Glycerol in the cytosol. Glycerol-ester acylhydrolase (EC 3.1.1.23, 3.1.1.79), no gene assigned.
- ATP + Glycerol → ADP + Glycerol-3-phosphate in the cytosol. ATP:glycerol 3-phosphotransferase (EC 2.7.1.30), no gene assigned.
- Glycerol-3-phosphate + Acyl-CoA → CoA + 1-Acyl-sn-glycerol 3-phosphate in the cytosol. acyl-CoA:sn-glycerol-3-phosphate 1-O-acyltransferase (EC 2.3.1.15), no gene assigned.
- 1-Acyl-sn-glycerol 3-phosphate + Acyl-CoA → CoA + 1,2-diacyl-sn-glycerol 3-phosphate in the cytosol. 1-acylglycerol-3-phosphate O-acyltransferase (EC 2.3.1.51), no gene assigned.
- H2O + NAD + D-Glyceraldehyde → NADH + 2 H+ + Glycerate in the cytosol. D-Glyceraldehyde:NAD+ oxidoreductase (EC 1.2.1.3), no gene assigned.
- H2O + DGDG → Galactose + MGDG in the cytosol. Digalactosyl-diacylglycerol galactohydrolase (EC 3.2.1.22), no gene assigned.
- ATP + 1,2-Diacyl-sn-glycerol → ADP + 1,2-diacyl-sn-glycerol 3-phosphate in the cytosol. ATP:1,2-diacylglycerol 3-phosphotransferase (EC 2.7.1.107), no gene assigned.
- UDP-glucose + 1,2-Diacyl-sn-glycerol ⇌ UDP + Glcbeta1->3acyl2Gro in the cytosol. UDPglucose:1,2-diacylglycerol 3-D-glucosyltransferase (EC 2.4.1.157), no gene assigned.
- UDP-glucose + Glcbeta1->3acyl2Gro ⇌ UDP + Diglucosyl-diacylglycerol in the cytosol. Diglucosyl diacylglycerol synthase (EC 2.4.1.-), no gene assigned.
- Phosphatidylglycerol + Diglucosyl-diacylglycerol ⇌ 1,2-Diacyl-sn-glycerol + Glycerophosphoglycoglycerolipid in the cytosol. Phosphatidylglycerol:membrane-derived-oligosaccharide-D-glucose (EC 2.7.8.20), no gene assigned.
- UDP-6-sulfoquinovose + 1,2-Diacyl-sn-glycerol ⇌ UDP + SQDG in the cytosol. UDP-sulfoquinovose:diacylglycerol alpha-D-sulfoquinovosyltransferase (EC 2.4.1.-), no gene assigned.